Shigellosis - Salmonella bongori NCTC 12419
KEGG pathway sbg05131
Organism: Salmonella bongori NCTC 12419 (Prokaryotes > Bacteria > Enterobacteria > Salmonella)
The steps and any description are KEGG's general ones. This genome's genes are matched to them by orthology.
Class: Human Diseases > Infectious disease: bacterial

## Interactions and regulation (reference wiring, genes placed by orthology)
  sopB activates 1-Phosphatidyl-1D-myo-inositol 5-phosphate.

## Genes
  fliC (SBG_1788): flagellin [K02406]
  prgI (SBG_2494): pathogenicity 1 island effector protein [K03221]
  bcfA (SBG_0022): type-1 fimbrial major subunit [K07345]
  bcfE (SBG_0026): fimbrial subunit [K07345]
  sbaB (SBG_0178): fimbrial protein [K07345]
  sbaA (SBG_0179): putative fimbrial protein [K07345]
  lpfE (SBG_3229): Fimbrial protein [K07345]
  lpfA (SBG_3233): long polar fimbria protein A [K07345]
  sbdA (SBG_3413): putative fimbrial subunit protein [K07345]
  sthE (SBG_3998): fimbrial protein [K07345]
  sthA (SBG_4002): putative fimbrial protein [K07345]
  sopB (SBG_0939): cell invasion protein [K13085; EC 3.1.3.78]
  sipA (SBG_2502): pathogenicity island 1 effector protein (function unknown) [K13284]
  sipB (SBG_2505): pathogenicity island 1 effector protein [K13285]
  sipC (SBG_2504): pathogenicity island 1 effector protein [K13286]
  sipD (SBG_2503): pathogenicity island 1 effector protein [K13287]
  prgJ (SBG_2493): pathogenicity 1 island effector protein [K22487]
